Pathway: Citrate cycle (TCA cycle) - Liolophura japonica (common chiton)
KEGG pathway ljp00020
Organism: Liolophura japonica (common chiton) (Eukaryotes > Animals > other Protostomes > Mollusks)
Derived from the reference map by orthology, which does not show that the pathway is active here.
Only part of this genome's gene assignments is listed here.
Class: Metabolism > Carbohydrate metabolism

The citrate cycle (TCA cycle, Krebs cycle) is an important aerobic pathway for the final steps of the oxidation of carbohydrates and fatty acids. The cycle starts with acetyl-CoA, the activated form of acetate, derived from glycolysis and pyruvate oxidation for carbohydrates and from beta oxidation of fatty acids. The two-carbon acetyl group in acetyl-CoA is transferred to the four-carbon compound of oxaloacetate to form the six-carbon compound of citrate. In a series of reactions two carbons in citrate are oxidized to CO2 and the reaction pathway supplies NADH for use in the oxidative phosphorylation and other metabolic processes. The pathway also supplies important precursor metabolites including 2-oxoglutarate. At the end of the cycle the remaining four-carbon part is transformed back to oxaloacetate. According to the genome sequence data, many organisms seem to lack genes for the full cycle, but contain genes for specific segments.

Citrate cycle, second carbon oxidation, 2-oxoglutarate => oxaloacetate (module M00011, complete in this genome):
1. 2-Oxoglutarate + Enzyme N6-(lipoyl)lysine => [Dihydrolipoyllysine-residue succinyltransferase] S-succinyldihydrolipoyllysine. 2-Oxoglutarate + Thiamin diphosphate <=> 3-Carboxy-1-hydroxypropyl-ThPP + CO2 (R00621, EC 1.2.4.2). Catalysed by 2-oxoglutarate dehydrogenase E1 component: 135462062. Then: 3-Carboxy-1-hydroxypropyl-ThPP + Enzyme N6-(lipoyl)lysine <=> [Dihydrolipoyllysine-residue succinyltransferase] S-succinyldihydrolipoyllysine + Thiamin diphosphate (R03316, EC 1.2.4.2). Catalysed by 2-oxoglutarate dehydrogenase E1 component: 135462062. Alternatively: 2-Oxoglutarate + Enzyme N6-(lipoyl)lysine <=> [Dihydrolipoyllysine-residue succinyltransferase] S-succinyldihydrolipoyllysine + CO2 (R01700, EC 1.2.4.2). Catalysed by 2-oxoglutarate dehydrogenase E1 component: 135462062.
2. [Dihydrolipoyllysine-residue succinyltransferase] S-succinyldihydrolipoyllysine <=> Succinyl-CoA + Enzyme N6-(dihydrolipoyl)lysine. Succinyl-CoA + Enzyme N6-(dihydrolipoyl)lysine <=> CoA + [Dihydrolipoyllysine-residue succinyltransferase] S-succinyldihydrolipoyllysine (R02570, EC 2.3.1.61). Catalysed by 2-oxoglutarate dehydrogenase E2 component (dihydrolipoamide succinyltransferase): 135467826.
3. Enzyme N6-(dihydrolipoyl)lysine <=> Enzyme N6-(lipoyl)lysine. Enzyme N6-(dihydrolipoyl)lysine + NAD+ <=> Enzyme N6-(lipoyl)lysine + NADH + H+ (R07618, EC 1.8.1.4). Catalysed by dihydrolipoyl dehydrogenase: 135471795.
4. Succinyl-CoA <=> Succinate. GTP + Succinate + CoA <=> GDP + Orthophosphate + Succinyl-CoA (R00432, EC 6.2.1.4). Catalysed by succinyl-CoA synthetase alpha subunit: 135468188; succinyl-CoA synthetase beta subunit: 135470419, 135479052. Alternatively: ITP + Succinate + CoA <=> IDP + Orthophosphate + Succinyl-CoA (R00727, EC 6.2.1.4). Catalysed by succinyl-CoA synthetase alpha subunit: 135468188; succinyl-CoA synthetase beta subunit: 135470419, 135479052.
5. Succinate <=> Fumarate. Quinone + Succinate <=> Hydroquinone + Fumarate (R02164, EC 1.3.5.1). Catalysed by succinate dehydrogenase (ubiquinone) flavoprotein subunit: 135463623; succinate dehydrogenase (ubiquinone) iron-sulfur subunit: 135475076; succinate dehydrogenase (ubiquinone) cytochrome b560 subunit: 135481730; succinate dehydrogenase (ubiquinone) membrane anchor subunit: 135468226.
6. Fumarate <=> (S)-Malate. (S)-Malate <=> Fumarate + H2O (R01082, EC 4.2.1.2). Catalysed by fumarate hydratase, class I: 135475173; fumarate hydratase, class II: 135466714.
7. (S)-Malate <=> Oxaloacetate. (S)-Malate + NAD+ <=> Oxaloacetate + NADH + H+ (R00342, EC 1.1.1.37). Catalysed by malate dehydrogenase: 135475336; malate dehydrogenase: 135476159.

Pyruvate oxidation, pyruvate => acetyl-CoA (module M00307, complete in this genome):
1. Pyruvate + Thiamin diphosphate => 2-(alpha-Hydroxyethyl)thiamine diphosphate. Pyruvate + Thiamin diphosphate <=> 2-(alpha-Hydroxyethyl)thiamine diphosphate + CO2 (R00014, EC 1.2.4.1). Catalysed by pyruvate dehydrogenase E1 component subunit alpha: 135472688; pyruvate dehydrogenase E1 component subunit beta: 135469578.
2. 2-(alpha-Hydroxyethyl)thiamine diphosphate + Enzyme N6-(lipoyl)lysine <=> [Dihydrolipoyllysine-residue acetyltransferase] S-acetyldihydrolipoyllysine + Thiamin diphosphate (R03270, EC 1.2.4.1). Catalysed by pyruvate dehydrogenase E1 component subunit alpha: 135472688; pyruvate dehydrogenase E1 component subunit beta: 135469578.
3. [Dihydrolipoyllysine-residue acetyltransferase] S-acetyldihydrolipoyllysine <=> Acetyl-CoA + Enzyme N6-(dihydrolipoyl)lysine. Acetyl-CoA + Enzyme N6-(dihydrolipoyl)lysine <=> CoA + [Dihydrolipoyllysine-residue acetyltransferase] S-acetyldihydrolipoyllysine (R02569, EC 2.3.1.12). Catalysed by pyruvate dehydrogenase E2 component (dihydrolipoyllysine-residue acetyltransferase): 135463619.
Alternative to steps 1-3: Pyruvate => Acetyl-CoA. Pyruvate + CoA + NAD+ <=> Acetyl-CoA + CO2 + NADH + H+ (R00209, EC 1.2.1.104). Catalysed by pyruvate dehydrogenase E1 component subunit alpha: 135472688; pyruvate dehydrogenase E1 component subunit beta: 135469578; dihydrolipoyl dehydrogenase: 135471795; pyruvate dehydrogenase E2 component (dihydrolipoyllysine-residue acetyltransferase): 135463619.
4. Enzyme N6-(dihydrolipoyl)lysine <=> Enzyme N6-(lipoyl)lysine. Reaction R07618 (135471795), as in step 3 of module M00011.

Citrate cycle, first carbon oxidation, oxaloacetate => 2-oxoglutarate (module M00010, complete in this genome):
1. Oxaloacetate + Acetyl-CoA <=> Citrate. Citrate + CoA <=> Acetyl-CoA + H2O + Oxaloacetate (R00351, EC 2.3.3.1). Catalysed by citrate synthase: 135478063.
2. Citrate <=> Isocitrate. Reaction R01325 then R01900 or R01324.
3. Isocitrate <=> 2-Oxoglutarate. Isocitrate + NAD+ <=> 2-Oxoglutarate + CO2 + NADH + H+ (R00709, EC 1.1.1.41). Catalysed by isocitrate dehydrogenase (NAD+): 135480817.

Further reactions:
Acetyl-CoA + Oxaloacetate <=> Citrate. ATP + Citrate + CoA <=> ADP + Orthophosphate + Acetyl-CoA + Oxaloacetate (R00352, EC 2.3.3.8). Catalysed by ATP citrate (pro-S)-lyase: 135477880.
Pyruvate => Oxaloacetate. ATP + Pyruvate + HCO3- <=> ADP + Orthophosphate + Oxaloacetate (R00344, EC 6.4.1.1). Catalysed by pyruvate carboxylase: 135469360.

Modules complete in this genome:
Citrate cycle, first carbon oxidation, oxaloacetate => 2-oxoglutarate (M00010)
Citrate cycle, second carbon oxidation, 2-oxoglutarate => oxaloacetate (M00011)
Gluconeogenesis, oxaloacetate => fructose-6P (M00003)
Pyruvate oxidation, pyruvate => acetyl-CoA (M00307)
